Protein lipoylation via endogenous pathway in Deinococcus peraridilitoris DSM 19664

Class: Protein modification. Proteins placed by automatic annotation (unreviewed entries).

Sub-pathway: protein N(6)-(lipoyl)lysine from octanoyl-[acyl-carrier-protein]
Step 1 of 2: lipoyl(octanoyl) transferase (EC 2.3.1.181). Genes: lipB (Deipe_0639, K9ZX52)
  octanoyl-[ACP] + L-lysyl-[protein] = N(6)-octanoyl-L-lysyl-[protein] + holo-[ACP] + H(+) [RHEA:17665]
Step 2 of 2: lipoyl synthase (EC 2.8.1.8). Genes: lipA (Deipe_0640, K9ZYF4)
  [[Fe-S] cluster scaffold protein carrying a second [4Fe-4S](2+) cluster] + N(6)-octanoyl-L-lysyl-[protein] + 2 oxidized [2Fe-2S]-[ferredoxin] + 2 S-adenosyl-L-methionine + 4 H(+) = [[Fe-S] cluster scaffold protein] + N(6)-[(R)-dihydrolipoyl]-L-lysyl-[protein] + 4 Fe(3+) + 2 hydrogen sulfide + 2 5'-deoxyadenosine + 2 L-methionine + 2 reduced [2Fe-2S]-[ferredoxin] [RHEA:16585]
